Organism: Zea mays
Source: MapMan bin assignment (PLAZA 5.0)

Galacturonosyltransferase (8):
LOC100273739, LOC100191794, LOC100217291, LOC103641870, LOC100191914, LOC100191570, LOC100274424, LOC103633507

Glucuronosyltransferase activities (7):
LOC103652398, LOC100272808, LOC100381534, LOC100286027, LOC100191941, LOC103627281, LOC100193311

Xylosyltransferase activities (31):
- LOC100191151 (uncharacterized LOC100191151)
- LOC100191546 (uncharacterized LOC100191546)
- LOC100192819 (putative beta-14-xylosyltransferase IRX9H)
- LOC100194354 (uncharacterized LOC100194354)
- LOC100272909 (beta3-glucuronyltransferase)
- LOC100274514 (uncharacterized LOC100274514)
- LOC100281273 (beta3-glucuronyltransferase)
- LOC100281324 (uncharacterized LOC100281324)
- LOC100281411 (uncharacterized LOC100281411)
- LOC100281712 (uncharacterized LOC100281712)
- LOC100282802 (HGA4)
- LOC100282889 (uncharacterized LOC100282889)
- LOC100282942 (uncharacterized LOC100282942)
- LOC100284371 (uncharacterized LOC100284371)
- LOC100285106 (galactosylgalactosylxylosylprotein 3-beta-glucuronosyltransferase 1)
- LOC100285679 (uncharacterized LOC100285679)
- LOC100383623 (uncharacterized LOC100383623)
- LOC100384778 (putative beta-14-xylosyltransferase IRX10L)
- LOC103625854 (probable glucuronosyltransferase Os01g0926700)
- LOC103627170 (uncharacterized LOC103627170)
- LOC103629620 (probable beta-1,4-xylosyltransferase IRX14)
- LOC103639412 (probable beta-1,4-xylosyltransferase GT43E)
- LOC103649736 (probable glucuronosyltransferase Os01g0157700)
- LOC109940340 (probable beta-1,4-xylosyltransferase GT43A)
- LOC606445 (glycosyltransferase)
- LOC606446 (glycosyltransferase)
- LOC606448 (uncharacterized LOC606448)
- Zm00001eb015780
- Zm00001eb036670
- Zm00001eb098600
- Zm00001eb191760

Alpha-1,3-arabinosyltransferase (2):
LOC606406 LOC103654684

MapMan bin: Cell wall organisation > hemicellulose > xylan > biosynthesis
Identifier: 21.2.2.1
Parent bin: Cell wall organisation > hemicellulose > xylan
Child terms with annotated genes: Cell wall organisation > hemicellulose > xylan > biosynthesis > galacturonosyltransferase (8); Cell wall organisation > hemicellulose > xylan > biosynthesis > glucuronosyltransferase activities (7); Cell wall organisation > hemicellulose > xylan > biosynthesis > xylosyltransferase activities (31); Cell wall organisation > hemicellulose > xylan > biosynthesis > xylan alpha-1,3-arabinosyltransferase (2)
